N-acetylneuraminate degradation in Corynebacterium poyangense

Class: Amino-sugar metabolism. Proteins placed by automatic annotation (unreviewed entries).

Sub-pathway: D-fructose 6-phosphate from N-acetylneuraminate
Step 3 of 5: N-acylglucosamine-6-phosphate 2-epimerase (EC 5.1.3.9). Genes: GP475_00365 (A0A7H0SL28)
  an N-acyl-D-glucosamine 6-phosphate = an N-acyl-D-mannosamine 6-phosphate [RHEA:23932]
Step 5 of 5: glucosamine-6-phosphate deaminase (EC 3.5.99.6). Genes: nagB (GP475_00345, A0A7H0SL24)
  alpha-D-glucosamine 6-phosphate + H2O = beta-D-fructose 6-phosphate + NH4(+) [RHEA:12172]
